Responses to stimuli: biotic stimuli and stresses

Organism: Olea europaea var. sylvestris
Source: Plant Reactome R-OES-9612650; GO: response to stimulus (GO:0050896)

Inferred computationally, by protein orthology, from the curated rice pathway; names of forms and residue numbers follow that pathway's proteins.

Sub-pathways:
- Recognition of fungal and bacterial pathogens and immunity response

Genes (sub-pathways included) (16): OE9A012097, OE9A046321, OE9A057907, OE9A068806, OE9A070189, OE9A075524, OE9A088195, OE9A089669, OE9A097482, OE9A101614, OE9A103554, OE9A105657, OE9A106535, OE9A109740, OE9A116813, OE9A121745